Pyridoxal 5'-phosphate biosynthesis in Pseudonocardia cypriaca

Class: Cofactor biosynthesis. Proteins placed by automatic annotation (unreviewed entries).

Member: pyridoxal 5'-phosphate synthase (glutamine hydrolyzing) (EC 4.3.3.6). Genes: pdxS (FB388_2586, A0A543GGH6)
  aldehydo-D-ribose 5-phosphate + D-glyceraldehyde 3-phosphate + L-glutamine = pyridoxal 5'-phosphate + L-glutamate + phosphate + 3 H2O + H(+) [RHEA:31507]
Member: pyridoxal 5'-phosphate synthase (glutamine hydrolyzing) (EC 4.3.3.6); glutaminase (EC 3.5.1.2). Genes: pdxT (FB388_2598, A0A543GGJ9)
  aldehydo-D-ribose 5-phosphate + D-glyceraldehyde 3-phosphate + L-glutamine = pyridoxal 5'-phosphate + L-glutamate + phosphate + 3 H2O + H(+) [RHEA:31507]
  L-glutamine + H2O = L-glutamate + NH4(+) [RHEA:15889]
